One subsystem of 2740516.4 (emmamglass/ProbioticsAndWomensHealth), a genome-scale metabolic model of Pseudomonas ceruminis: 5 reactions and 2 genes.
The model file names no subsystems; reactions are grouped by the subsystem or pathway that their identifiers have in BiGG, VMH, KEGG or MetaCyc, so a group may be only a fragment of its pathway.
The model names genes by KEGG entries, such as rmr:Rmar_2199. These are probably homologs, not this organism's own genes.

1. 3alpha,7alpha-dihydroxy-5beta-cholestanoyl-CoA 25-epimerase, EC 5.1.99.4
   (25R)-3alpha,7alpha-Dihydroxy-5beta-cholestanoyl-CoA <=> (25S)-3alpha,7alpha-Dihydroxy-5beta-cholestanoyl-CoA  (cytosol)
   Genes: rmr:Rmar_2199

2. 3alpha,7alpha,12alpha-trihydroxy-5beta-cholestan-26-oyl-CoA25-epimerase, EC 5.1.99.4
   (25R)-3alpha,7alpha,12alpha-Trihydroxy-5beta-cholestan-26-oyl-CoA <=> (25S)-3alpha,7alpha,12alpha-Trihydroxy-5beta-cholestan-26-oyl-CoA  (cytosol)
   Genes: rmr:Rmar_2199

3. 3Alpha,7Alpha,24-Trihydroxy-5Beta-Cholestanoyl-Coa Hydro-Lyase [3Alpha,7Alpha-Dihydroxy-5Beta-Cholest-24-Enoyl-Coa-Forming], EC 4.2.1.107
   3alpha,7alpha-Dihydroxy-5beta-cholest-24-enoyl-CoA + H2O <=> 3alpha,7alpha,24-Trihydroxy-5beta-cholestanoyl-CoA  (cytosol)
   Genes: pcay:FRD00_09620

4. (24R,25R)-3alpha,7alpha,12alpha,24-tetrahydroxy-5beta-cholestanoyl-CoA hydro-lyase, EC 4.2.1.107
   (24R,25R)-3alpha,7alpha,12alpha,24-Tetrahydroxy-5beta-cholestan-26- oyl-CoA <=> 3alpha,7alpha,12alpha-Trihydroxy-5beta-cholest-24-enoyl-CoA + H2O  (cytosol)
   Genes: pcay:FRD00_09620

5. 3alpha,7alpha,12alpha,24-tetrahydroxy-5beta-cholestanoyl-CoA:NAD+ oxidoreductase, EC 1.1.1.35
   NAD + (24R,25R)-3alpha,7alpha,12alpha,24-Tetrahydroxy-5beta-cholestan-26- oyl-CoA <=> 3alpha,7alpha,12alpha-Trihydroxy-5beta-24-oxocholestanoyl-CoA + NADH + H+  (cytosol)
   Genes: pcay:FRD00_09620

Subsystem: Primary bile acid biosynthesis